Chromatin organisation > DNA methylation > RNA-independent DNA methylation > ASI1-AIPP1-EDM2 chromatin silencing regulator complex > component AIPP1/EDM3
Zostera marina, MapMan bin assignment (PLAZA 5.0)

Identifier: 12.5.2.5.2
Parent bin: Chromatin organisation > DNA methylation > RNA-independent DNA methylation > ASI1-AIPP1-EDM2 chromatin silencing regulator complex

Genes assigned to this bin (1):
- Zosma01g42240
